Thymidylate biosynthesis in Alteromonas macleodii ATCC 27126

Genome GCF_000172635.2 (Gammaproteobacteria); 4 of 7 orthologous groups present.

- Dcd, dCTP deaminase (COG0717; EC 3.5.4.13): MASE_RS11465 (WP_014949911.1, 197 aa)
  dCTP + H2O + H(+) = dUTP + NH4(+)
- Dut2, Dimeric dUTPase (COG4508; EC 3.6.1.23): MASE_RS10940 (WP_014949805.1, 217 aa)
  dUTP + H2O = dUMP + diphosphate + H(+)
- ThyA, Thymidylate synthase (COG0207; EC 2.1.1.45): MASE_RS02510 (WP_014948183.1, 277 aa)
  dUMP + (6R)-5,10-methylene-5,6,7,8-tetrahydrofolate = 7,8-dihydrofolate + dTMP
- Tmk, Thymidylate kinase (COG0125; EC 2.7.4.9): MASE_RS07940 (WP_014949218.1, 216 aa)
  dTMP + ATP = dTDP + ADP
Not found in this genome: NrdD (COG1328), Dut (COG0756), ThyX (COG1351)
